Chromatin organisation > post-translational histone modification > histone phosphorylation > protein kinase (MLK)
Eragrostis curvula, MapMan bin assignment (PLAZA 5.0)

Identifier: 12.3.5.2
Parent bin: Chromatin organisation > post-translational histone modification > histone phosphorylation

Genes assigned to this bin (11):
EJB05_00021 EJB05_04097 EJB05_15108 EJB05_15161 EJB05_16810 EJB05_16827 EJB05_17012 EJB05_30987 EJB05_33040 EJB05_33059 EJB05_54707
